L-serine biosynthesis in Nostocoides australiense Ben110

Class: Amino-acid biosynthesis. Proteins placed by automatic annotation (unreviewed entries).

Sub-pathway: L-serine from 3-phospho-D-glycerate
Step 1 of 3: phosphoglycerate dehydrogenase (EC 1.1.1.95); 2-oxoglutarate reductase (EC 1.1.1.399). Genes: serA (BN11_100006, W6JT33)
  (2R)-3-phosphoglycerate + NAD(+) = 3-phosphooxypyruvate + NADH + H(+) [RHEA:12641]
  (R)-2-hydroxyglutarate + NAD(+) = 2-oxoglutarate + NADH + H(+) [RHEA:49612]
Step 2 of 3: phosphoserine transaminase (EC 2.6.1.52). Genes: serC (BN11_2330020, W6JUP0)
  O-phospho-L-serine + 2-oxoglutarate = 3-phosphooxypyruvate + L-glutamate [RHEA:14329]
  4-(phosphooxy)-L-threonine + 2-oxoglutarate = (R)-3-hydroxy-2-oxo-4-phosphooxybutanoate + L-glutamate [RHEA:16573]
Step 3 of 3: phosphoserine phosphatase (EC 3.1.3.3). Genes: serB (BN11_850015, W6K267)
  O-phospho-L-serine + H2O = L-serine + phosphate [RHEA:21208]
  O-phospho-D-serine + H2O = D-serine + phosphate [RHEA:24873]
